XMP biosynthesis via salvage pathway in Niallia taxi

Class: Purine metabolism. Proteins placed by automatic annotation (unreviewed entries).

Sub-pathway: XMP from xanthine
Step 1 of 1: xanthine phosphoribosyltransferase (EC 2.4.2.22). Genes: xpt (EM808_11110, A0A437KCQ0)
  XMP + diphosphate = xanthine + 5-phospho-alpha-D-ribose 1-diphosphate [RHEA:10800]
